One subsystem of Gut microbiome atlas model msp_1215, a genome-scale metabolic model of unclassified Porphyromonas (metagenomic species pangenome msp_1215): 16 reactions.
The model file names no subsystems; reactions are grouped by the subsystem or pathway that their identifiers have in BiGG, VMH, KEGG or MetaCyc, so a group may be only a fragment of its pathway.

1. (R)-Mevalonate:NAD+ oxidoreductase (CoA-acetylating), EC 1.1.1.88
   2 NAD + CoA + Mevalonic acid ⇌ 2 NADH + 2 H+ + HMG-CoA  (cytosol)

2. ATP:(R)-5-phosphomevalonate phosphotransferase, EC 2.7.4.2
   ATP + 5-phosphomevalonate ⇌ ADP + 5-diphosphomevalonate  (cytosol)

3. ATP:(R)-5-diphosphomevalonate carboxy-lyase (dehydrating), EC 4.1.1.33
   ATP + 5-diphosphomevalonate → ADP + Phosphate + CO2 + Isopentenyldiphosphate  (cytosol)

4. Isopentenyl-diphosphate delta3-delta2-isomerase, EC 5.3.3.2
   Isopentenyldiphosphate ⇌ DMAPP  (cytosol)

5. Dimethylallyl-diphosphate:isopentenyl-diphosphate, EC 2.5.1.1, 2.5.1.10, 2.5.1.29
   Isopentenyldiphosphate + DMAPP → PPi + Geranyldiphosphate  (cytosol)

6. Geranyl-diphosphate:isopentenyl-diphosphate geranyltrans-transferase, EC 2.5.1.1, 2.5.1.10, 2.5.1.29
   Isopentenyldiphosphate + Geranyldiphosphate → PPi + Farnesyldiphosphate  (cytosol)

7. trans,trans-Farnesyl-diphosphate:isopentenyl-diphosphate, EC 2.5.1.29
   Isopentenyldiphosphate + Farnesyldiphosphate → PPi + Geranylgeranyl diphosphate  (cytosol)

8. decaprenyl synthase, EC 2.5.1.91
   7 Isopentenyldiphosphate + Farnesyldiphosphate → 7 PPi + all trans Decaprenyl diphosphate  (cytosol)

9. di-trans,poly-cis-Decaprenyl-diphosphate:isopentenyl-diphosphate, EC 2.5.1.31
   7 Isopentenyldiphosphate + trans,trans,cis-Geranylgeranyl diphosphate → 7 PPi + Bactoprenyl diphosphate  (cytosol)

10. CTP: 2-C-Methyl-D-erythritol 4-phosphate cytidylyltransferase, EC 2.7.7.60
   CTP + 2-C-methyl-D-erythritol4-phosphate ⇌ PPi + 4--cytidine5-diphospho-2-C-methyl-D-erythritol  (cytosol)

11. ATP: 4-(Cytidine 5'-diphospho)-2-C-methyl-D-erythritol, EC 2.7.1.148
   ATP + 4--cytidine5-diphospho-2-C-methyl-D-erythritol ⇌ ADP + 2-phospho-4--cytidine5-diphospho-2-C-methyl-D-erythritol  (cytosol)

12. 2-Phospho-4-(cytidine 5'-diphospho)-2-C-methyl-D-erythritol, EC 4.6.1.12
   CMP + 2-C-methyl-D-erythritol2-4-cyclodiphosphate → 2-phospho-4--cytidine5-diphospho-2-C-methyl-D-erythritol  (cytosol)

13. 1-Deoxy-D-xylulose-5-phosphate isomeroreductase, EC 1.1.1.267
   NADP + 2-C-methyl-D-erythritol4-phosphate ⇌ NADPH + H+ + 1-deoxy-D-xylulose5-phosphate  (cytosol)

14. (E)-4-hydroxy-3-methylbut-2-en-1-yl-diphosphate:oxidized ferredoxinoxidoreductase (hydrating), EC 1.17.7.1
   2-C-methyl-D-erythritol2-4-cyclodiphosphate + 2 Reducedferredoxin ⇌ H2O + 1-Hydroxy-2-methyl-2-butenyl 4-diphosphate + 2 Oxidizedferredoxin  (cytosol)

15. isopentenyl-diphosphate:NAD(P)+ oxidoreductase, EC 1.17.1.2
   NADPH + H+ + 1-Hydroxy-2-methyl-2-butenyl 4-diphosphate → H2O + NADP + Isopentenyldiphosphate  (cytosol)

16. 1-hydroxy-2-methyl-2-(E)-butenyl 4-diphosphate reductase (dmpp), EC 1.17.1.2
   NADH + H+ + 1-Hydroxy-2-methyl-2-butenyl 4-diphosphate → H2O + NAD + DMAPP  (cytosol)

Subsystem: Terpenoid backbone biosynthesis